Clusters of the STRING functional association network
Organism: Staphylococcus equorum

Mixed, incl. TM2 domain, and Response to radiation: ALM55914.1, ALM55976.1, ALM55977.1, ALM55978.1, ALM56435.1, ALM56436.1, ALM56437.1, ALM56914.1, ALM56915.1, ALM58095.1, ALM58136.1, ALM58356.1, ALM58357.1, ALM58358.1, ALM58359.1
Mixed, incl. Response to radiation, and TM2 domain: ALM55914.1, ALM58095.1, ALM58356.1, ALM58357.1, ALM58358.1, ALM58359.1
Mixed, incl. Bacteriocin (Lactococcin_972), and Protein of unknown function (DUF1430): ALM55976.1, ALM55977.1, ALM55978.1, ALM56914.1, ALM56915.1, ALM58136.1
Mixed, incl. tRNA threonylcarbamoyladenosine modification, and Thiazole synthase activity: ALM56737.1, ALM56738.1, ALM57400.1, ALM57527.1, tsaD, ALM57529.1, ALM57530.1, ALM57531.1, ALM57602.1, ALM57864.1, ALM57865.1, ALM57866.1, ALM57867.1, ALM57868.1, ALM58157.1
tRNA threonylcarbamoyladenosine modification, and Thiazole synthase activity: ALM56737.1, ALM56738.1, ALM57400.1, ALM57527.1, tsaD, ALM57529.1, ALM57530.1, ALM57531.1, ALM57602.1, ALM58157.1
Thiazole synthase activity, and PhnB-like: ALM56738.1, ALM57400.1, ALM57527.1, ALM57602.1, ALM58157.1
Mixed, incl. NTF2-like domain superfamily, and Transcription regulator PadR, N-terminal: ALM57864.1, ALM57865.1, ALM57866.1, ALM57867.1, ALM57868.1
Mixed, incl. Alkylbase DNA N-glycosylase activity, and Solute carrier family 13: ALM57269.1, ALM57793.1, ALM57794.1, ALM57795.1, ALM57796.1, ALM58007.1, ALM58023.1, ALM58024.1, ALM58025.1, ALM58026.1, ALM58027.1, ALM58028.1, ALM58029.1, ALM58030.1, ALM58040.1, ALM58042.1, ALM58043.1, ALM58271.1
Mixed, incl. Alkylbase DNA N-glycosylase activity, and Protein of unknown function DUF488: ALM57269.1, ALM57793.1, ALM57794.1, ALM57795.1, ALM57796.1, ALM58007.1, ALM58040.1, ALM58042.1, ALM58043.1, ALM58271.1
DNA-3-methylbase glycosylase activity, and Protein of unknown function DUF488: ALM57269.1, ALM58007.1, ALM58040.1, ALM58042.1, ALM58043.1
Mixed, incl. Protein of unknown function DUF805, and Domain of unknown function DUF4162: ALM57793.1, ALM57794.1, ALM57795.1, ALM57796.1, ALM58271.1
Mixed, incl. Solute carrier family 13, and O-acyltransferase activity: ALM58023.1, ALM58024.1, ALM58025.1, ALM58026.1, ALM58027.1, ALM58028.1, ALM58029.1, ALM58030.1
Mostly uncharacterized, incl. ABC-2 type transporter, and AI-2E family transporter: ALM55913.1, ALM55951.1, ALM55952.1, ALM55955.1, ALM55956.1, ALM55957.1, ALM55958.1, ALM55972.1, ALM55973.1, ALM55974.1, ALM55975.1, ALM55988.1, ALM55989.1, ALM55990.1, ALM56131.1, ALM56580.1, ALM56969.1, ALM56970.1, ALM57975.1, ALM58259.1
Mostly uncharacterized, incl. ABC-2 type transporter, and IrrE N-terminal-like domain: ALM55913.1, ALM55951.1, ALM55952.1, ALM55955.1, ALM55956.1, ALM55957.1, ALM55958.1, ALM55972.1, ALM55973.1, ALM55974.1, ALM55975.1, ALM58259.1
Mixed, incl. ABC-2 type transporter, and LytTr DNA-binding domain: ALM55913.1, ALM55955.1, ALM55956.1, ALM55957.1, ALM55958.1, ALM58259.1
Mixed, incl. AI-2E family transporter, and RNA polymerase sigma-70 like: ALM55988.1, ALM55989.1, ALM55990.1, ALM56131.1, ALM56580.1, ALM56969.1, ALM56970.1, ALM57975.1
Mixed, incl. glutaminyl-tRNA synthase (glutamine-hydrolyzing) activity, and Aspartyl/Asparaginyl-tRNA synthetase, class IIb: asnC, ALM57165.1, ALM57239.1, aspS, hisS, ALM57242.1, dtd, ALM57244.1, gatB, gatA, gatC, ALM57951.1
Mixed, incl. Amino acid transport, and Nickel cation transport: ALM55998.1, ALM55999.1, ALM56000.1, ALM56183.1, ALM56184.1, ALM56187.1, ALM56188.1, ALM56189.1, ALM56326.1, ALM56327.1, ALM56329.1, ALM56330.1, ALM56838.1, ALM56967.1, ALM57375.1, ALM57426.1, ALM57427.1, ALM57428.1, ALM57429.1, ALM57430.1, glnQ, ALM57432.1, ALM57433.1, ALM57734.1, ALM57735.1, ALM57736.1, ALM57737.1, ALM57738.1, ALM57797.1, pcp, ALM57886.1, ALM57887.1, ALM57888.1, ALM57889.1, ALM57890.1, ALM57891.1, ALM57892.1, ALM57893.1, ALM57894.1, ALM57895.1, ALM57896.1, ALM57897.1, ALM57898.1, ALM57899.1, ALM57900.1, lcdH, ALM57902.1, ALM57903.1, ALM57904.1, ALM57905.1, ALM58072.1, ALM58117.1, ALM58195.1, ALM58196.1, ALM58322.1, ALM58323.1, ALM58324.1, ALM58329.1
Mixed, incl. Amino acid transport, and Luciferase-like monooxygenase: ALM55998.1, ALM55999.1, ALM56000.1, ALM56183.1, ALM56184.1, ALM56187.1, ALM56188.1, ALM56189.1, ALM56838.1, ALM56967.1, ALM57426.1, ALM57427.1, ALM57428.1, ALM57429.1, ALM57430.1, glnQ, ALM57432.1, ALM57433.1, ALM57734.1, ALM57735.1, ALM57736.1, ALM57737.1, ALM57738.1, ALM57797.1, pcp, ALM57886.1, ALM57887.1, ALM57888.1, ALM57889.1, ALM57890.1, ALM57891.1, ALM57892.1, ALM57893.1, ALM57894.1, ALM58117.1, ALM58195.1, ALM58196.1, ALM58322.1, ALM58323.1, ALM58324.1, ALM58329.1
Mixed, incl. Amino acid transport, and Luciferase-like monooxygenase: ALM56838.1, ALM57426.1, ALM57427.1, ALM57428.1, ALM57429.1, ALM57430.1, glnQ, ALM57432.1, ALM57433.1, ALM57734.1, ALM57735.1, ALM57736.1, ALM57737.1, ALM57738.1, ALM57797.1, pcp, ALM57886.1, ALM57887.1, ALM57888.1, ALM57889.1, ALM57890.1, ALM57891.1, ALM57892.1, ALM57893.1, ALM57894.1, ALM58117.1, ALM58322.1, ALM58323.1, ALM58324.1, ALM58329.1
Mixed, incl. Amino acid ABC transporter, permease protein, 3-TM domain, and ABC-type amino acid transport system, ATPase component, HisP-type: ALM57426.1, ALM57427.1, ALM57428.1, ALM57429.1, ALM57430.1, glnQ, ALM57432.1, ALM57433.1, ALM57734.1, ALM57735.1, ALM57736.1, ALM57737.1, ALM57738.1, ALM57797.1, ALM58322.1, ALM58323.1, ALM58324.1, ALM58329.1
Mixed, incl. Amino acid ABC transporter, permease protein, 3-TM domain, and ABC-type amino acid transport system, ATPase component, HisP-type: ALM57426.1, ALM57427.1, ALM57428.1, ALM57429.1, ALM57430.1, glnQ, ALM57432.1, ALM57433.1, ALM57734.1, ALM57735.1, ALM57736.1, ALM57737.1, ALM57738.1
Mixed, incl. Armadillo-type fold, and Bacterial periplasmic substrate-binding proteins: ALM57429.1, ALM57430.1, glnQ, ALM57432.1, ALM57433.1
Mixed, incl. ACT domain, and histidine-tRNA ligase activity: ALM57165.1, aspS, hisS, ALM57242.1, dtd, ALM57244.1
Amino acid ABC transporter, permease protein, 3-TM domain, and Acyl-CoA dehydrogenase, middle domain: ALM57734.1, ALM57735.1, ALM57736.1, ALM57737.1, ALM57738.1
Sodium:solute symporter family, and Tautomerase/MIF superfamily: ALM57797.1, ALM58322.1, ALM58323.1, ALM58324.1, ALM58329.1
Mixed, incl. Luciferase-like monooxygenase, and Omega peptidase activity: ALM56838.1, pcp, ALM57886.1, ALM57887.1, ALM57888.1, ALM57889.1, ALM57890.1, ALM57891.1, ALM57892.1, ALM57893.1, ALM57894.1, ALM58117.1
Mixed, incl. NlpA lipoprotein, and Lipid oxidation: ALM57890.1, ALM57891.1, ALM57892.1, ALM57893.1, ALM57894.1
Mixed, incl. Omega peptidase activity, and Protein of unknown function DUF805: pcp, ALM57886.1, ALM57887.1, ALM57888.1, ALM57889.1
Mixed, incl. Neutral amino acid transmembrane transporter activity, and ASCH domain: ALM55998.1, ALM55999.1, ALM56000.1, ALM56183.1, ALM56184.1, ALM56187.1, ALM56188.1, ALM56189.1, ALM56967.1, ALM58195.1, ALM58196.1
Neutral amino acid transmembrane transporter activity, and YdhG-like domain: ALM55998.1, ALM55999.1, ALM56000.1, ALM56967.1, ALM58195.1, ALM58196.1
Mixed, incl. ASCH domain, and Alanine transport: ALM56183.1, ALM56184.1, ALM56187.1, ALM56188.1, ALM56189.1
Mixed, incl. ABC-type glycine betaine transport system, substrate-binding domain, and Organic cation transport: ALM56326.1, ALM56327.1, ALM56329.1, ALM56330.1, ALM57375.1, ALM57895.1, ALM57896.1, ALM57897.1, ALM57898.1, ALM57899.1, ALM57900.1, lcdH, ALM57902.1, ALM57903.1, ALM57904.1, ALM57905.1, ALM58072.1
Mixed, incl. ABC-type glycine betaine transport system, substrate-binding domain, and Organic cation transport: ALM56326.1, ALM56327.1, ALM56329.1, ALM56330.1, ALM57375.1, ALM57895.1, ALM57896.1, ALM57897.1, ALM57898.1, ALM57899.1
ABC-type glycine betaine transport system, substrate-binding domain, and Organic cation transport: ALM57375.1, ALM57896.1, ALM57897.1, ALM57898.1, ALM57899.1
acyl-CoA hydrolase activity, and Lysine catabolic process: ALM57900.1, lcdH, ALM57902.1, ALM57903.1, ALM58072.1
Mixed, incl. Glyoxalase/Bleomycin resistance protein/Dioxygenase superfamily, and Histidine metabolism: ALM56404.1, ALM56405.1, ALM56424.1, ALM56425.1, ALM56426.1, ALM56724.1, ALM56981.1, ALM57778.1, ALM57779.1, ALM57780.1, ALM57781.1, ALM57782.1, ALM57783.1, hutI, hutU, ALM57786.1, ALM57787.1, ALM57955.1, ALM57956.1, ALM57957.1, ALM57958.1, ALM57965.1, ALM57966.1, ALM58130.1, ALM58131.1, ALM58132.1, ALM58133.1, ALM58134.1, ALM58202.1, ALM58203.1, hutH
Mixed, incl. Glyoxalase/Bleomycin resistance protein/Dioxygenase superfamily, and Nitroreductase: ALM56404.1, ALM56405.1, ALM56424.1, ALM56425.1, ALM56426.1, ALM56724.1, ALM56981.1, ALM57780.1, ALM57955.1, ALM57956.1, ALM57957.1, ALM57958.1, ALM57965.1, ALM57966.1, ALM58130.1, ALM58131.1, ALM58132.1, ALM58133.1, ALM58134.1, ALM58202.1, ALM58203.1
Glyoxalase/Bleomycin resistance protein/Dioxygenase superfamily, and Tautomerase/MIF superfamily: ALM56724.1, ALM56981.1, ALM57780.1, ALM57955.1, ALM57956.1, ALM57957.1, ALM57958.1, ALM57965.1, ALM58202.1, ALM58203.1
Xylene degradation, and Dioxygenase activity: ALM56724.1, ALM56981.1, ALM57965.1, ALM58202.1, ALM58203.1
